Molybdopterin biosynthesis in Pseudoselenomonas ruminantium

Class: Cofactor biosynthesis. Proteins placed by automatic annotation (unreviewed entries).

Member: molybdopterin molybdotransferase (EC 2.10.1.1). Genes: SAMN02910323_2398 (A0A1K1Q5L4), SAMN02910323_2397 (A0A1K1Q6E8)
  adenylyl-molybdopterin + molybdate = Mo-molybdopterin + AMP + H(+) [RHEA:35047]
Member: GTP 3',8-cyclase (EC 4.1.99.22). Genes: moaA (SAMN02910323_2396, A0A1K1Q6D6)
  GTP + AH2 + S-adenosyl-L-methionine = (8S)-3',8-cyclo-7,8-dihydroguanosine 5'-triphosphate + 5'-deoxyadenosine + L-methionine + A + H(+) [RHEA:49576]
Member: cyclic pyranopterin monophosphate synthase (EC 4.6.1.17). Genes: moaC (SAMN02910323_1317, A0A1K1NDH1)
  (8S)-3',8-cyclo-7,8-dihydroguanosine 5'-triphosphate = cyclic pyranopterin phosphate + diphosphate [RHEA:49580]
